Pathway: Caffeine metabolism - Musa acuminata (dessert banana)
KEGG pathway mus00232
Organism: Musa acuminata (dessert banana) (Eukaryotes > Plants > Monocots > Banana family)
Derived from the reference map by orthology, which does not show that the pathway is active here.
Class: Metabolism > Biosynthesis of other secondary metabolites

Reactions:
  1-Methylxanthine => 1-Methyluric acid. 1-Methylxanthine + H2O + Oxygen <=> 1-Methyluric acid + Hydrogen peroxide (R07942, EC 1.17.3.2). Catalysed by xanthine dehydrogenase/oxidase: 103989027.
  1,3,7-Trimethyluric acid => 3,6,8-Trimethylallantoin. 1,3,7-Trimethyluric acid + Oxygen + 2 H2O <=> 3,6,8-Trimethylallantoin + CO2 + Hydrogen peroxide (R07981, EC 1.7.3.3). Catalysed by urate oxidase: 103979093.
  1,7-Dimethylxanthine => 1,7-Dimethyluric acid. 1,7-Dimethylxanthine + Oxygen + H2O <=> 1,7-Dimethyluric acid + Hydrogen peroxide (R07977, EC 1.17.3.2). Catalysed by xanthine dehydrogenase/oxidase: 103989027.
  Theobromine => 3,7-Dimethyluric acid. Theobromine + H2O + Oxygen <=> 3,7-Dimethyluric acid + Hydrogen peroxide (R07978, EC 1.17.3.2). Catalysed by xanthine dehydrogenase/oxidase: 103989027.
  7-Methylxanthine => 7-Methyluric acid. 7-Methylxanthine + Oxygen + H2O <=> 7-Methyluric acid + Hydrogen peroxide (R07979, EC 1.17.3.2). Catalysed by xanthine dehydrogenase/oxidase: 103989027.
